Organism: Lebetimonas natsushimae. Proteins placed by automatic annotation (unreviewed entries).

Sub-pathway: D-glyceraldehyde 3-phosphate and beta-D-fructose 6-phosphate from D-ribose 5-phosphate and D-xylulose 5-phosphate (non-oxidative stage)
Step 2 of 3: transaldolase (EC 2.2.1.2). Genes: tal (LNAT_P0791, A0A292YE73)
  D-sedoheptulose 7-phosphate + D-glyceraldehyde 3-phosphate = D-erythrose 4-phosphate + beta-D-fructose 6-phosphate [RHEA:17053]

Pathway: pentose phosphate pathway (carbohydrate degradation) in Lebetimonas natsushimae.
